# DNA damage response > nucleotide excision repair (NER) > multi-functional TFIIh complex > core module > subunit SSL1

Organism: Magnolia biondii
Source: MapMan bin assignment (PLAZA 5.0)

Genes assigned to this bin (1):
- MBI18_g17017_MAGBIO

Identifier: 14.6.3.2.2
Parent bin: DNA damage response > nucleotide excision repair (NER) > multi-functional TFIIh complex > core module
